Organism: Gracilibacillus halophilus YIM-C55.5. Proteins placed by automatic annotation (unreviewed entries).

Member: beta-ketoacyl-[acyl-carrier-protein] synthase III (EC 2.3.1.180); branched-chain beta-ketoacyl-[acyl-carrier-protein] synthase (EC 2.3.1.300). Genes: fabH (J416_12212, N4WJ49)
  malonyl-[ACP] + acetyl-CoA + H(+) = 3-oxobutanoyl-[ACP] + CO2 + CoA [RHEA:12080]
  2-methylpropanoyl-CoA + malonyl-[ACP] + H(+) = 4-methyl-3-oxopentanoyl-[ACP] + CO2 + CoA [RHEA:42268]
  butanoyl-CoA + malonyl-[ACP] + H(+) = 3-oxohexanoyl-[ACP] + CO2 + CoA [RHEA:42248]
  hexanoyl-CoA + malonyl-[ACP] + H(+) = 3-oxooctanoyl-[ACP] + CO2 + CoA [RHEA:42256]
  3-methylbutanoyl-CoA + malonyl-[ACP] + H(+) = 5-methyl-3-oxohexanoyl-[ACP] + CO2 + CoA [RHEA:42272]
  propanoyl-CoA + malonyl-[ACP] + H(+) = 3-oxopentanoyl-[ACP] + CO2 + CoA [RHEA:42244]
  (2S)-2-methylbutanoyl-CoA + malonyl-[ACP] + H(+) = (4S)-4-methyl-3-oxohexanoyl-[ACP] + CO2 + CoA [RHEA:42276]
  pentanoyl-CoA + malonyl-[ACP] + H(+) = 3-oxoheptanoyl-[ACP] + CO2 + CoA [RHEA:42252]
  heptanoyl-CoA + malonyl-[ACP] + H(+) = 3-oxononanoyl-[ACP] + CO2 + CoA [RHEA:42260]
Member: 3-oxoacyl-[acyl-carrier-protein] reductase (EC 1.1.1.100). Genes: J416_00979 (N4WDA2)
  a (3R)-hydroxyacyl-[ACP] + NADP(+) = a 3-oxoacyl-[ACP] + NADPH + H(+) [RHEA:17397]
Member: beta-ketoacyl-[acyl-carrier-protein] synthase I (EC 2.3.1.41); beta-ketoacyl-[acyl-carrier-protein] synthase II (EC 2.3.1.179). Genes: J416_12217 (N4W7E0)
  a fatty acyl-[ACP] + malonyl-[ACP] + H(+) = a 3-oxoacyl-[ACP] + holo-[ACP] + CO2 [RHEA:22836]
  (9Z)-hexadecenoyl-[ACP] + malonyl-[ACP] + H(+) = 3-oxo-(11Z)-octadecenoyl-[ACP] + holo-[ACP] + CO2 [RHEA:55040]
Other members. Genes: J416_05458 (N4WDW1), acpP (J416_00974, N4WQ55)

Pathway: fatty acid biosynthesis (lipid metabolism) in Gracilibacillus halophilus YIM-C55.5.
